octaprenyl diphosphate biosynthesis

Organism: Zea mays Tzi8
Source: MaizeGDB_E2P2_Tzi8 E2P2 pathway table (computationally predicted pathway/genome database)

Steps:
1. (2E,6E)-farnesyl diphosphate + 5 3-methylbut-3-en-1-yl diphosphate => all-trans-octaprenyl diphosphate + 5 diphosphate (EC 2.5.1.90; RXN-8992)
   enzyme: all-trans-octaprenyl-diphosphate synthase, encoded by Zm00042ab310420

Genes (1): Zm00042ab310420

Identifier: PWY-5783
Pathway class: All-trans Polyprenyl Diphosphate Biosynthesis
Linked pathways: all-trans-octaprenyl diphosphate -> demethylmenaquinol-8 biosynthesis I; (2E,6E)-farnesyl diphosphate -> trans, trans-farnesyl diphosphate biosynthesis; all-trans-octaprenyl diphosphate -> demethylmenaquinol-8 biosynthesis I -> ubiquinol-8 biosynthesis (early decarboxylation)
Evidence in the reference record: experimental

Summary (from the reference record of this pathway):
In this pathway multiple units of isopentenyl diphosphate (IPP) undergo a series of polymerizations to form a polyisoprenoid chain.

The sequential addition of isoprenyl units to (2E,6E)-farnesyl diphosphate is performed by polyprenyl diphosphate synthase enzymes such as the Escherichia coli enzyme octaprenyl diphosphate synthase.

Additional isoprenoid units are added to a maximal length that is determined by the specific enzyme. Most organisms generate polyprenyl chains of predominantly one length. Once completed, the polyprenyl chain is incorporated into other molecules, such as quinones. The enzyme that attaches the polyprenyl chain to the quinone precursor molecule does not have a preference towards a particular length. Thus, the length of the polyprenyl chain in the mature quinone molecule is determined by the predominant polyprenyl diphosphate synthase enzyme of the organism.

In most organisms there is one type of a predominant quinone, with a specific polyprenyl chain length. However, most organisms also have minor amounts of quinones with a different polyprenyl chain length. Quinones containing chains of 8 prenyl units are found in all kingdoms of life. They are particularly common among the Archaea (in the form of menaquinone-8) and the Enterobacteriaceae. For a review detailing the distribution of polyprenyl chain length in different bacteria, see [PMID 7022156].

In Escherichia coli K-12 the initial addition of two isoprenyl units to form (2E,6E)-farnesyl diphosphate is catalyzed by geranyl diphosphate synthase / farnesyl diphosphate synthase, encoded by ispA. Additional isoprenoid units are added sequentially to a maximal length of 8 units by octaprenyl diphosphate synthase, encoded by ispB.
